A KEGG organism pathway
Organism: Leptinotarsa decemlineata (Colorado potato beetle) (Eukaryotes > Animals > Insects > Coleoptera)
Genes are placed on KEGG's reference pathway by orthology. The organism may not use every step.

Interactions and regulation (reference wiring, genes placed by orthology):
Key: -> activation, -| inhibition, => induced expression, =| repressed expression, --- binding, -+- dissociation, ..> indirect effect, -/- lost interaction, ... state change.
fj -| ds
ds --- ft
ft -| dachs (indirect effect)
ft -> ex
dachs -| 111513783 [LATS1_2]
111513783 [LATS1_2] -| yki/111515469 [YAP1] (phosphorylation)
ex --- Mer
ex -> 111503645 [STK3]
Mer --- kibra
Mer -> sav
kibra -> sav
111503645 [STK3] -> 111513783 [LATS1_2]; mats (phosphorylation)
ed --- ed
ed --- 111503369 [ACTB_G1] group (111503369 [ACTB_G1], 111512535 [ACTB_G1], 111514831 [ACTB_G1], 111516602 [ACTB_G1], 111517217 [ACTB_G1])
111503369 [ACTB_G1] group -| 111513783 [LATS1_2] (indirect effect)
dco -> ft (phosphorylation)
l(2)gl -| aPKC/111504206 [PRKCI]
aPKC/111504206 [PRKCI] -> Rassf (indirect effect)
Rassf -| 111503645 [STK3]
111505750 [EGR] -> wgn
wgn -> bsk (indirect effect)
bsk -| 111513783 [LATS1_2] (indirect effect)
Gug --- ft
app -> dachs (indirect effect)
fj -> ft
111512948 [TP63] -> 111503645 [STK3]
the complex of yki/111515469 [YAP1] + scalloped => CycE; 111503058 [MYC]; ex; kibra; fj; 111509503 [CRB]; wg; 111504188 [KRN]
111509503 [CRB] --- 111509503 [CRB]
111509503 [CRB] -> ex
jub -| sav; 111513783 [LATS1_2]
l(2)gl -| yki/111515469 [YAP1] (indirect effect)
the complex of hth + yki/111515469 [YAP1] => 111503058 [MYC]

Genes:
fj (111513969): extracellular serine/threonine protein kinase four-jointed [K16674]
ds (111503330): protein dachsous [K16507]
ft (111503227): cadherin-related tumor suppressor-like [K16669]
dco (111507171): casein kinase I [K08960; EC 2.7.11.1]
Gug (111502776): LOW QUALITY PROTEIN: arginine-glutamic acid dipeptide repeats protein [K05628]
app (111513605): palmitoyltransferase app [K16675; EC 2.3.1.225]
Zyx (111512479): lipoma-preferred partner homolog isoform X1 [K16676]
dachs (111517663): unconventional myosin-IXb [K16677]
l(2)gl (111515925): protein lethal(2) giant larvae [K06094]
111504206: atypical protein kinase C-like [K06069; EC 2.7.11.13]
aPKC (111515885): atypical protein kinase C [K06069; EC 2.7.11.13]
Rassf (111507694): ras association domain-containing protein 4 [K09851]
mts (111511599): serine/threonine-protein phosphatase 2A catalytic subunit beta isoform [K04382; EC 3.1.3.16]
111505800: serine/threonine-protein phosphatase PP2A 65 kDa regulatory subunit-like [K03456]
111517039: serine/threonine-protein phosphatase 2A 65 kDa regulatory subunit A alpha isoform isoform X1 [K03456]
tws (111507218): serine/threonine-protein phosphatase 2A 55 kDa regulatory subunit B alpha isoform [K04354]
111512948: cellular tumor antigen p53 [K10149]
111505750: uncharacterized protein LOC111505750 [K16678]
wgn (111506444): tumor necrosis factor receptor superfamily member wengen [K16679]
bsk (111517435): stress-activated protein kinase JNK isoform X1 [K04440; EC 2.7.11.24]
ed (111502324): hemicentin-2 [K16680]
111503369: actin, cytoplasmic A3a [K05692]
111512535: actin-3, muscle-specific [K05692]
111514831: actin, clone 302-like [K05692]
111516602: actin, clone 302-like [K05692]
111517217: actin, clone 403-like [K05692]
111509503: protein crumbs [K16681]
111503500: LOW QUALITY PROTEIN: uncharacterized protein LOC111503500 [K04237]
par-6 (111506559): partitioning defective protein 6 [K06093]
sdt (111503162): MAGUK p55 subfamily member 5-A isoform X1 [K06091]
jub (111503913): LIM domain-containing protein jub [K16682]
scrib (111509252): protein lap4-like [K16175]
dlg1 (111510560): disks large 1 tumor suppressor protein isoform X1 [K12076]
Dlg5 (111513042): disks large homolog 5-like [K24050]
ex (111513115): protein expanded [K16683]
Mer (111504924): merlin [K16684]
kibra (111503788): protein kibra isoform X1 [K16685]
111503645: serine/threonine-protein kinase hippo-like [K04412]
sav (111518216): protein salvador homolog 1 [K16686]
111513783: serine/threonine-protein kinase Warts [K08791; EC 2.7.11.1]
mats (111510678): MOB kinase activator-like 1 [K06685]
111515469: transcriptional coactivator YAP1-A-like [K16687]
yki (111516517): transcriptional coactivator YAP1-A-like [K16687]
14-3-3zeta (111516524): 14-3-3 protein zeta [K16197]
14-3-3epsilon (111517893): 14-3-3 protein epsilon [K06630]
111517313: protein mothers against dpp isoform X1 [K04676]
scalloped (111517199): transcriptional enhancer factor TEF-1 [K09448]
hth (111518151): homeobox protein homothorax isoform X1 [K16672]
CycE (111514986): G1/S-specific cyclin-E [K06626]
111503058: N-myc protein-like [K04377]
wg (111510902): protein Wnt-1 [K03209]
111504188: uncharacterized protein LOC111504188 [K16691]

The pathway described above: Hippo signaling pathway - fly - Leptinotarsa decemlineata (Colorado potato beetle)
KEGG pathway ldc04391
Class: Environmental Information Processing > Signal transduction

Hippo signaling is an evolutionarily conserved signaling pathway that controls organ size during development from flies to humans. The core of the drosophila pathway is a kinase cascade consisting of four proteins including Hippo, Salvador, Warts and Mats. Upon activation by stimuli such as high cell density in cell culture, the Hippo pathway kinase cascade phosphorylates and inhibits the transcriptional co-activator Yorkie, thereby promoting cell apoptosis and restricting organ size overgrowth. When the Hippo pathway is inactivated, Yorkie translocates into the nucleus to bind to transcriptional factors to promote cell growth and proliferation.
